Protein homeostasis > ubiquitin-proteasome system > ubiquitin-fold protein conjugation > Cullin-based ubiquitylation complexes > SKP1-CUL1-FBX (SCF) E3 ubiquitin ligase complexes > F-BOX substrate adaptor activities > substrate adaptor (FBX)
Dioscorea dumetorum, MapMan bin assignment (PLAZA 5.0)

Identifier: 19.2.2.8.1.4.3
Parent bin: Protein homeostasis > ubiquitin-proteasome system > ubiquitin-fold protein conjugation > Cullin-based ubiquitylation complexes > SKP1-CUL1-FBX (SCF) E3 ubiquitin ligase complexes > F-BOX substrate adaptor activities

Genes assigned to this bin (60):
- DDU556G0692
- DDU221G0002
- DDU509G0266
- DDU494G0012
- DDU693G0243
- DDU689G0460
- DDU209G0003
- DDU274G0600
- DDU512G0291
- DDU274G0102
- DDU407G0526
- DDU775G0016
- DDU323G0046
- DDU469G0224
- DDU367G0001
- DDU888G0014
- DDU077G0010
- DDU479G0082
- DDU556G1335
- DDU911G0011
- DDU152G0013
- DDU565G0358
- DDU902G0009
- DDU259G0023
- DDU269G0001
- DDU082G0021
- DDU062G0001
- DDU407G0211
- DDU739G0230
- DDU556G0011
- DDU256G0449
- DDU473G0131
- DDU711G0008
- DDU775G0215
- DDU274G0606
- DDU779G0014
- DDU474G0006
- DDU258G0007
- DDU430G0048
- DDU231G0010
- DDU879G0046
- DDU550G0726
- DDU506G0332
- DDU693G0552
- DDU482G0093
- DDU556G0042
- DDU775G0334
- DDU327G0012
- DDU002G0330
- DDU473G0035
- DDU274G0368
- DDU524G0028
- DDU314G0454
- DDU273G0001
- DDU904G0018
- DDU681G0221
- DDU272G0324
- DDU314G0066
- DDU546G0007
- DDU060G0004
